# Penicillin and cephalosporin biosynthesis - Planktothrix pseudagardhii
KEGG pathway ppsu00311
Organism: Planktothrix pseudagardhii (Prokaryotes > Bacteria > Cyanobacteriota > Planktothrix)
Genes are placed on KEGG's reference pathway by orthology. The organism may not use every step.
Class: Metabolism > Biosynthesis of other secondary metabolites

Reactions
- Isopenicillin N <=> Penicillin N (R04147, EC 5.1.1.17). Catalysed by isopenicillin-N epimerase: cefD (NO713_03427).
- Penicillin => Penicilloic acid. Penicillin + H2O <=> Penicilloic acid (R06363, EC 3.5.2.6). Catalysed by beta-lactamase class A: blaT-12b (NO713_00687).
